Organism: Triticum turgidum
Source: MapMan bin assignment (PLAZA 5.0)

Genes assigned to this bin (6):
TRITD2Bv1G030930, TRITD2Bv1G190110, TRITD2Av1G023970, TRITD6Bv1G039460, TRITD2Av1G228590, TRITD6Av1G026310

MapMan bin: Cell cycle organisation > DNA replication > initiation > replicated DNA checkpoint protein (TopBP1)
Identifier: 13.2.2.4
Parent bin: Cell cycle organisation > DNA replication > initiation
